EMBL GEMs Paraliobacillus ryukyuensis Marseille P3391: Exchange and demand reactions
Organism: Paraliobacillus ryukyuensis Marseille P3391
170 reactions.

Boundary reactions, extracellular space, both ways: (R)-Propane-1,2-diol; D-Glucose; H2O; 2',3'-Cyclic AMP; 2',3'-Cyclic CMP; 2',3'-Cyclic GMP; 2',3'-Cyclic UMP; H+; 2 Hydroxymethyl phenol; 2-Oxobutanoate; 2-Phosphoglycolate; L-Leucine; 3'-AMP; 3'-cmp; 3'-GMP; 3-Methylbutanoic acid; L-alanine-D-glutamate-meso-2,6-diaminoheptanedioate; 3'-UMP; L-Alanine; Chloride; L-alanine-D-glutamate-meso-2,6-diaminoheptanedioate-D-alanine; 5-Methylthio-D-ribose; Dextrin; L-Arabinose; L Arabinitol; 4-Aminobutanoate; Acetaldehyde; Acetate; Choline; N-Acetyl-D-mannosamine; Phosphate; Riboflavin; R Acetoin; Adenosine; Ammonium; L-Malate; D-Alanyl-D-alanine; D-Alanine; L-Glutamine; Glycine; L-Threonine; L-Arginine; Cys-Gly; Maltose; N-Acetyl-D-glucosamine(anhydrous)N-Acetylmuramic acid; D Arabinose; Fe3+; Arbutin; L-Lysine; L-Aspartate; L-Phenylalanine; Potassium; L-Proline; Beta-Alanine; Cellobiose; Methanol; Alpha Methyl D glucoside; Beta Methylglucoside; Butyrate (n-C4:0); Benzoate; Calcium; 1,5-Diaminopentane; Citrate; Magnesium; Mn2+; Co2+; Zinc; Succinate; Formate; Oxalate; CO2; L-Carnitine; Cu2+; O2; L-Glutamate; Cytidine; Diacetyl; Deoxycytidine; D-Lactate; Dimethyl sulfide; Dimethyl sulfoxide; Deoxyribose; D-Serine; D-Galacturonate; Ethanolamine; Ethanol; H2; Fe2+; D-Fructose; Fumarate; Glycerophosphoglycerol; D-Galactose; Galactitol; Reduced glutathione; D-Glucuronate; Beta-1,3/1,4-glucan (Barley, n=6, Glc beta1->3,4 Glc); Beta-1,3/1,4-glucan (Barley, n=4, Glc beta1->3,4 Glc); Glycerol 3-phosphate; Glycine betaine; Glycolate; Glycerol; Guanosine; Oxidized glutathione; Hydrogen peroxide; Guanine; Hydrogen sulfide; 3-hydroxycinnamic acid; Protoheme; L-Histidine; 4-Hydroxyphenylacetate; 3-(3-hydroxy-phenyl)propionate; Hydroquinone; Hypoxanthine; L-Isoleucine; Myo-Inositol; Alpha L Arabinan; Lactose; L-Lactate; Laminaribiose; Maltoheptaose; Two linked disacharide pentapeptide murein units (uncrosslinked, middle of chain); Two disacharide linked murein units, pentapeptide crosslinked tetrapeptide (A2pm->D-ala) (middle of chain); Two disacharide linked murein units, pentapeptide corsslinked tripeptide (A2pm->A2pm) (middle of chain); Three linked disacharide pentapeptide murein units (uncrosslinked, middle of chain); Three disacharide linked murein units (pentapeptide crosslinked tetrapeptide (A2pm->D-ala) tetrapeptide corsslinked tetrapeptide (A2pm->D-ala)) (middle of chain); Two disacharide linked murein units, tetrapeptide corsslinked tetrapeptide (A2pm->D-ala) (middle of chain); Three disacharide linked murein units (tetrapeptide crosslinked tetrapeptide (A2pm->D-ala) & tetrapeptide corsslinked tetrapeptide (A2pm->D-ala)) (middle of chain); Two linked disacharide pentapeptide and tetrapeptide murein units (uncrosslinked, middle of chain); Two linked disacharide tetrapeptide murein units (uncrosslinked, middle of chain); Two linked disacharide tetrapeptide and tripeptide murein units (uncrosslinked, middle of chain); Two linked disacharide pentapeptide and tripeptide murein units (uncrosslinked, middle of chain); Melibiose; L-Methionine; L Methionine S oxide; D-Mannitol; Undecaprenyl-diphospho-N-acetylmuramoyl-(N-acetylglucosamine)-L-ala-D-glu-meso-2,6-diaminopimeloyl-D-ala-D-ala; Undecaprenyl diphosphate; Methanesulfonate; Nitrite; Nitrate; Uridine; Phenylpropanoate; Pyruvate; Sulfate; Urate; L-Tryptophan; L-Tyrosine; L-Valine; Raffinose; Spermidine.

Boundary reactions, extracellular space, both ways: D-Ribose; Salicin; D-Sorbitol; Sulfur; Sucrose; Thiamin; Thymidine; Toluene; Trehalose; Phosphotyrosine; Undecaprenyl phosphate; UDP-D-glucuronate; Uracil; Xanthine; Xylotriose; D-Xylose; Xylobiose.

Boundary reactions, cytosol, leaves the system: 5'-deoxyribose; Lipoate (protein bound); (2R,4S)-2-methyl-2,3,3,4-tetrahydroxytetrahydrofuran.